Protein homeostasis > proteolysis > metallopeptidase activities > FtsH endopeptidase activities > FtsH mitochondrial protease complexes > component FtsH4/11
Oryza sativa ssp. japonica, MapMan bin assignment (PLAZA 5.0)

Identifier: 19.4.5.8.1.1
Parent bin: Protein homeostasis > proteolysis > metallopeptidase activities > FtsH endopeptidase activities > FtsH mitochondrial protease complexes

Genes assigned to this bin (2):
- LOC4326311 (ATP-dependent zinc metalloprotease FTSH 5, mitochondrial-like)
- LOC4326310 (ATP-dependent zinc metalloprotease FTSH 4, mitochondrial-like)
